# Phenylalanine metabolism - Streptomyces thermocarboxydus K155
KEGG pathway sthc00360
Organism: Streptomyces thermocarboxydus K155
Genes are placed on KEGG's reference pathway by orthology. The organism may not use every step.
Only part of this genome's gene assignments is listed here.
Class: Metabolism > Amino acid metabolism

## Reactions
Phenylacetic acid => Phenylacetyl-CoA. ATP + Phenylacetic acid + CoA <=> AMP + Diphosphate + Phenylacetyl-CoA (R02539, EC 6.2.1.30). Catalysed by phenylacetate-CoA ligase: paaF (AY578_02400).
L-Phenylalanine => 2-Phenylacetamide. L-Phenylalanine + Oxygen <=> 2-Phenylacetamide + CO2 (R00698, EC 1.11.1.21). Catalysed by catalase-peroxidase: katG (AY578_01415).
